Fatty acid biosynthesis in Streptomyces griseofuscus

Class: Lipid metabolism. Proteins placed by automatic annotation (unreviewed entries).

Member: beta-ketoacyl-[acyl-carrier-protein] synthase III (EC 2.3.1.180). Genes: fabH (CQW44_02990, A0A3R8QG88), fabH (CQW44_20475, A0A3R8WS25), fabH (CQW44_07545, A0A426SBB8)
  malonyl-[ACP] + acetyl-CoA + H(+) = 3-oxobutanoyl-[ACP] + CO2 + CoA [RHEA:12080]
Member: 3-oxoacyl-[acyl-carrier-protein] reductase (EC 1.1.1.100). Genes: fabG (CQW44_00125, A0A1X4GM63)
  a (3R)-hydroxyacyl-[ACP] + NADP(+) = a 3-oxoacyl-[ACP] + NADPH + H(+) [RHEA:17397]
Member: beta-ketoacyl-[acyl-carrier-protein] synthase I (EC 2.3.1.41); beta-ketoacyl-[acyl-carrier-protein] synthase II (EC 2.3.1.179). Genes: fabF (CQW44_03000, A0A3R8S6L9)
  a fatty acyl-[ACP] + malonyl-[ACP] + H(+) = a 3-oxoacyl-[ACP] + holo-[ACP] + CO2 [RHEA:22836]
  (9Z)-hexadecenoyl-[ACP] + malonyl-[ACP] + H(+) = 3-oxo-(11Z)-octadecenoyl-[ACP] + holo-[ACP] + CO2 [RHEA:55040]
Other members. Genes: acpP (CQW44_02995, A0A1X4GN76)
